Pathway: Biosynthesis of various plant secondary metabolites - Emergencia sp. JLR.KK010
KEGG pathway emj00999
Organism: Emergencia sp. JLR.KK010 (Prokaryotes > Bacteria > Clostridia > Emergencia)
Derived from the reference map by orthology, which does not show that the pathway is active here.
Only part of this genome's gene assignments is listed here.
Class: Metabolism > Biosynthesis of other secondary metabolites

Reactions
L-Methionine => S-Adenosyl-L-methionine. Orthophosphate + Diphosphate + S-Adenosyl-L-methionine <=> ATP + L-Methionine + H2O (R00177, EC 2.5.1.6). Catalysed by S-adenosylmethionine synthetase: metK (V1225_14270).
